XMP biosynthesis via de novo pathway in Mycobacterium shimoidei

Class: Purine metabolism. Proteins placed by automatic annotation (unreviewed entries).

Sub-pathway: XMP from IMP
Step 1 of 1: IMP dehydrogenase (EC 1.1.1.205). Genes: guaB (MSP7336_00139, A0A1E3TKN9)
  IMP + NAD(+) + H2O = XMP + NADH + H(+) [RHEA:11708]
